MapMan bin: Protein homeostasis > proteolysis > serine-type peptidase activities > mitochondrion Clp-type protease complex > chaperone component ClpX
Species: Secale cereale
Database: MapMan bin assignment (PLAZA 5.0)
Identifier: 19.4.2.8.2
Parent bin: Protein homeostasis > proteolysis > serine-type peptidase activities > mitochondrion Clp-type protease complex

Genes assigned to this bin (2):
- GWHGASIY017044
- GWHGASIY031977
